Organism: Sphingobium indicum UT26S. Proteins placed by automatic annotation (unreviewed entries).

Sub-pathway: N(2)-acetyl-L-ornithine from L-glutamate
Step 1 of 4: amino-acid N-acetyltransferase (EC 2.3.1.1); glutamate N-acetyltransferase (EC 2.3.1.35). Genes: argJ (SJA_C1-16540, D4Z1K6)
  L-glutamate + acetyl-CoA = N-acetyl-L-glutamate + CoA + H(+) [RHEA:24292]
  N(2)-acetyl-L-ornithine + L-glutamate = N-acetyl-L-glutamate + L-ornithine [RHEA:15349]
Step 2 of 4: acetylglutamate kinase (EC 2.7.2.8). Genes: argB (SJA_C1-06840, D4YYT6)
  N-acetyl-L-glutamate + ATP = N-acetyl-L-glutamyl 5-phosphate + ADP [RHEA:14629]
Step 3 of 4: N-acetyl-gamma-glutamyl-phosphate reductase (EC 1.2.1.38). Genes: argC (SJA_C1-12610, D4Z0G3)
  N-acetyl-L-glutamate 5-semialdehyde + phosphate + NADP(+) = N-acetyl-L-glutamyl 5-phosphate + NADPH + H(+) [RHEA:21588]
Step 4 of 4: acetylornithine transaminase (EC 2.6.1.11). Genes: argD (SJA_C1-30660, D4Z5L8)
  N(2)-acetyl-L-ornithine + 2-oxoglutarate = N-acetyl-L-glutamate 5-semialdehyde + L-glutamate [RHEA:18049]

Sub-pathway: carbamoyl phosphate from bicarbonate
Step 1 of 1: carbamoyl-phosphate synthase (glutamine-hydrolyzing) (EC 6.3.5.5). Genes: carA (SJA_C1-14370, D4Z0Y9)
  hydrogencarbonate + L-glutamine + 2 ATP + H2O = carbamoyl phosphate + L-glutamate + 2 ADP + phosphate + 2 H(+) [RHEA:18633]
  L-glutamine + H2O = L-glutamate + NH4(+) [RHEA:15889]
Step 1 of 1: carbamoyl-phosphate synthase (glutamine-hydrolyzing) (EC 6.3.5.5); carbamoyl-phosphate synthase (ammonia) (EC 6.3.4.16). Genes: carB (SJA_C1-14390, D4Z0Z1)
  hydrogencarbonate + L-glutamine + 2 ATP + H2O = carbamoyl phosphate + L-glutamate + 2 ADP + phosphate + 2 H(+) [RHEA:18633]
  hydrogencarbonate + NH4(+) + 2 ATP = carbamoyl phosphate + 2 ADP + phosphate + 2 H(+) [RHEA:18029]

Sub-pathway: L-arginine from L-ornithine and carbamoyl phosphate
Step 2 of 3: argininosuccinate synthase (EC 6.3.4.5). Genes: argG (SJA_C1-31130, D4Z5R5)
  L-citrulline + L-aspartate + ATP = 2-(N(omega)-L-arginino)succinate + AMP + diphosphate + H(+) [RHEA:10932]
Step 3 of 3: argininosuccinate lyase (EC 4.3.2.1). Genes: argH (SJA_C1-28690, D4Z521)
  2-(N(omega)-L-arginino)succinate = fumarate + L-arginine [RHEA:24020]

Pathway: L-arginine biosynthesis (amino-acid biosynthesis) in Sphingobium indicum UT26S.
